Organism: Mediterraneibacter torques. Proteins placed by automatic annotation (unreviewed entries).

Member: galactokinase (EC 2.7.1.6). Genes: galK (RTSSTS7063_02745, A0A564UPF8)
  alpha-D-galactose + ATP = alpha-D-galactose 1-phosphate + ADP + H(+) [RHEA:13553]
Member: UDP-glucose--hexose-1-phosphate uridylyltransferase (EC 2.7.7.12). Genes: galT (RTSSTS7063_02746, A0A564UP54)
  alpha-D-galactose 1-phosphate + UDP-alpha-D-glucose = alpha-D-glucose 1-phosphate + UDP-alpha-D-galactose [RHEA:13989]
Member: UDP-glucose 4-epimerase (EC 5.1.3.2). Genes: lnpD (RTSSTS7063_02835, A0A564URF7)
  UDP-alpha-D-glucose = UDP-alpha-D-galactose [RHEA:22168]

Pathway: galactose metabolism (carbohydrate metabolism) in Mediterraneibacter torques.
